Aminoacyl-tRNA synthetases in Haploplasma axanthum NCTC10138

Genome GCF_900660745.1 (Mycoplasmota); 19 of 26 orthologous groups present.

- AlaS, Alanyl-tRNA synthetase (COG0013; EC 6.1.1.7): EXC62_RS05100 (WP_162140099.1, 859 aa)
- AsnS, Aspartyl/asparaginyl-tRNA synthetase (COG0017; EC 6.1.1.22): EXC62_RS01940 (WP_026390909.1, 463 aa)
- ArgS, Arginyl-tRNA synthetase (COG0018; EC 6.1.1.19): EXC62_RS07165 (WP_035375509.1, 557 aa)
- AspS, Aspartyl-tRNA synthetase (COG0173; EC 6.1.1.12): EXC62_RS05805 (WP_035375907.1, 568 aa)
- CysS, Cysteinyl-tRNA synthetase (COG0215; EC 6.1.1.16): EXC62_RS02615 (WP_026390581.1, 433 aa)
- GRS1, Glycyl-tRNA synthetase (COG0423; EC 6.1.1.14): EXC62_RS06835 (WP_026389921.1, 455 aa)
- HisS, Histidyl-tRNA synthetase (COG0124; EC 6.1.1.21): EXC62_RS05810 (WP_162140309.1, 423 aa)
- IleS, Isoleucyl-tRNA synthetase (COG0060; EC 6.1.1.5): EXC62_RS05930 (WP_162140315.1, 899 aa)
- LeuS, Leucyl-tRNA synthetase (COG0495; EC 6.1.1.4): EXC62_RS03115 (WP_026390771.1, 801 aa)
- LysU, Lysyl-tRNA synthetase (class II) (COG1190; EC 6.1.1.6): EXC62_RS02085 (WP_026390613.1, 494 aa)
- MetG, Methionyl-tRNA synthetase (COG0143; EC 6.1.1.10): EXC62_RS02520 (WP_026390600.1, 525 aa)
- PheS, Phenylalanyl-tRNA synthetase alpha subunit (COG0016; EC 6.1.1.20): EXC62_RS03135 (WP_162140258.1, 338 aa)
- PheT, Phenylalanyl-tRNA synthetase beta subunit (COG0072; EC 6.1.1.20): EXC62_RS03140 (WP_026390774.1, 780 aa)
- ProS, Prolyl-tRNA synthetase (COG0442; EC 6.1.1.15): EXC62_RS04150 (WP_026390851.1, 475 aa)
- SerS, Seryl-tRNA synthetase (COG0172; EC 6.1.1.11): EXC62_RS00625 (WP_026390340.1, 424 aa)
- TrpS, Tryptophanyl-tRNA synthetase (COG0180; EC 6.1.1.2): EXC62_RS07725 (WP_026390930.1, 332 aa)
- TyrS, Tyrosyl-tRNA synthetase (COG0162; EC 6.1.1.1): EXC62_RS07825 (WP_026390220.1, 413 aa)
- ThrS, Threonyl-tRNA synthetase (COG0441; EC 6.1.1.3): EXC62_RS03745 (WP_026391205.1, 640 aa)
- ValS, Valyl-tRNA synthetase (COG0525; EC 6.1.1.9): EXC62_RS05515 (WP_026390823.1, 859 aa)
Not found in this genome: GatA (COG0154), GatB (COG0064), GatC (COG0721), GlyS (COG0751), GlyQ (COG0752), LysS (COG1384), SepRS (COG2024)
